One subsystem of EMBL GEMs Paracoccus homiensis DSM 17862, a genome-scale metabolic model of Paracoccus homiensis DSM 17862: 112 reactions and 102 genes.
The model file names no subsystems; reactions are grouped by the subsystem or pathway that their identifiers have in BiGG, VMH, KEGG or MetaCyc, so a group may be only a fragment of its pathway.

- H+ + NADH + 2-Dehydro-D-gluconate -> D-Gluconate + NAD+ in the cytosol. 2-dehydro-D-gluconate reductase (NADH), encoded by WP_090735156.1.
- 5-Dehydro-D-gluconate + H+ + NADPH <-> D-Gluconate + NADP+ in the cytosol. 5-dehydro-D-gluconate reductase (EC 1.1.1.69), encoded by WP_090738130.1.
- ATP + D-Gluconate -> 6-Phospho-D-gluconate + ADP + H+ in the cytosol. Gluconokinase (EC 2.7.1.12), encoded by WP_090733392.1.
- H+ + NADPH + 2-Dehydro-D-gluconate -> D-Gluconate + NADP+ in the cytosol. 2-dehydro-D-gluconate reductase (NADPH) (EC 1.1.1.215), encoded by WP_090735156.1.
- H2O + 2-Hydroxyhepta-2-4-dienedioate -> 2,4-Dihydroxyhept-2-enedioate in the cytosol. 2hh24dd hydratase, no gene assigned.
- 2,4-Dihydroxyhept-2-enedioate -> Pyruvate + Succinic semialdehyde in the cytosol. 2,4-dihydroxyhept-2-ene-1,7-dioic acid aldolase (EC 4.1.2.52), encoded by WP_090733776.1.
- 2-Dehydro-3-deoxy-D-galactonate 6-phosphate <-> Glyceraldehyde 3-phosphate + Pyruvate in the cytosol. 2-dehydro-3-deoxy-6-phosphogalactonate aldolase (EC 4.1.2.55), encoded by WP_090733895.1.
- 3-hydroxycinnamic acid + H+ + NADH + O2 -> 2,3-dihydroxicinnamic acid + H2O + NAD+ in the cytosol. 3-hydroxycinnamate hydroxylase (EC 1.14.13.127), encoded by WP_090733990.1.
- 2,3-dihydroxicinnamic acid + O2 -> H+ + 2-hydroxy-6-ketononatrienedioate in the cytosol. 2,3-dihydroxycinnamate 1,2-dioxygenase (EC 1.13.11.16), no gene assigned.
- H2O + 2-hydroxy-6-ketononatrienedioate -> Fumarate + H+ + 2-Oxopent-4-enoate in the cytosol. 2-hydroxy-6-ketononotrienedioate hydrolase (EC 3.7.1.14), no gene assigned.
- H2O + 2-Oxopent-4-enoate -> 4-Hydroxy-2-oxopentanoate in the cytosol. 2-oxopent-4-enoate hydratase (EC 4.2.1.80), encoded by WP_090733757.1.
- D-Ribulose 5-phosphate <-> D-Arabinose 5-phosphate in the cytosol. Arabinose-5-phosphate isomerase (EC 5.3.1.13), encoded by WP_090732191.1 or WP_090733074.1.
- N-acetylmuramate 6-phosphate + H2O -> N-Acetyl-D-glucosamine 6-phosphate + D-Lactate in the cytosol. N-acetylmuramate 6-phosphate hydrolase (EC 4.2.1.126), no gene assigned.
- N-Acetyl-D-glucosamine 6-phosphate + H2O -> Acetate + D-Glucosamine 6-phosphate in the cytosol. N-acetylglucosamine-6-phosphate deacetylase (EC 3.5.1.25), encoded by WP_090733492.1.
- D-Glyceraldehyde + H+ + NADH <-> Glycerol + NAD+ in the cytosol. Alcohol dehydrogenase (glycerol) (EC 1.1.1.72), encoded by WP_090732742.1 or WP_090738272.1.
- Glycerol + NAD+ -> Dihydroxyacetone + H+ + NADH in the cytosol. Glycerol dehydrogenase (EC 1.1.1.6), encoded by WP_090737303.1.
- ATP + Glycerol -> ADP + Glycerol 3-phosphate + H+ in the cytosol. Glycerol kinase (EC 2.7.1.30), encoded by WP_090732804.1.
- NAD+ + Butanol <-> Butanal + H+ + NADH in the cytosol. Alcohol dehydrogenase (butanol) (EC 1.1.1, 1.1.1.-), encoded by WP_090732742.1.
- Butanal + H2O + NAD+ -> Butyrate (n-C4:0) + 2 H+ + NADH in the cytosol. Aldehyde dehydrogenase (butanal, NAD), encoded by WP_090737431.1.
- H2O + NAD+ + Phenylacetaldehyde <-> 2 H+ + NADH + Phenylacetic acid in the cytosol. Aldehyde dehydrogenase (phenylacetaldehyde, NAD) (EC 1.2.1.5), encoded by WP_090733430.1 or WP_090735869.1.
- ATP + CoA + Phenylacetic acid -> AMP + Phenylacetyl-CoA + Diphosphate in the cytosol. Phenylacetate-CoA ligase (EC 6.2.1.30), encoded by WP_090734872.1 or WP_090735919.1.
- H+ + NADPH + O2 + Phenylacetyl-CoA -> H2O + NADP+ + Ring 1,2-epoxyphenylacetyl-CoA in the cytosol. Ring 1,2-phenylacetyl-CoA epoxidase (NADPH), no gene assigned.
- Ring 1,2-epoxyphenylacetyl-CoA <-> 2-oxepin-2(3H)-ylideneacetyl-CoA in the cytosol. Ring 1,2-epoxyphenylacetyl-CoA isomerase (oxepin-CoA forming), encoded by WP_090735916.1.
- 2-oxepin-2(3H)-ylideneacetyl-CoA + 2 H2O + NADP+ -> 3-oxo-5,6-dehydrosuberyl-CoA + 2 H+ + NADPH in the cytosol. Oxepin-CoA hydrolase/ 3-oxo-5,6-dehydrosuberyl-CoA semialdehyde dehydrogenase (NADP+), encoded by WP_090735926.1.
- 3-oxo-5,6-dehydrosuberyl-CoA + CoA -> 2,3-dehydroadipyl-CoA + Acetyl-CoA in the cytosol. 3-oxo-5,6-dehydrosuberyl-CoA thiolase (EC 2.3.1.223), encoded by WP_090735916.1 and WP_090735944.1.
- 2,3-dehydroadipyl-CoA + H2O <-> (3S)-3-Hydroxyadipyl-CoA in the cytosol. 2,3-dehydroadipyl-CoA hydratase (EC 4.2.1.17), encoded by WP_090732581.1 or WP_090733965.1 or WP_090735431.1.
- (3S)-3-Hydroxyadipyl-CoA + NAD+ <-> H+ + NADH + 3-Oxoadipyl-CoA in the cytosol. 3-hydroxyadipyl-CoA dehydrogenase (NAD+) (EC 1.1.1.35), no gene assigned.
- H2O + NADP+ + Propanal -> 2 H+ + NADPH + Propionate (n-C3:0) in the cytosol. Aldehyde dehydrogenase (propanal, NADP), encoded by WP_090732609.1.
- ATP + CoA + Propionate (n-C3:0) -> ADP + Phosphate + Propanoyl-CoA in the cytosol. Acetate-CoA ligase (ADP-forming) (EC 6.2.1.13), encoded by WP_090733372.1.
- 2-Oxobutanoate + CoA + Ferredoxin (oxidized form 4:2) <-> CO2 + H+ + Propanoyl-CoA + Ferredoxin (reduced form 4:2) in the cytosol. Pyruvate synthase, no gene assigned.
- 4-Methyl-2-oxopentanoate + CoA + Ferredoxin (oxidized form 4:2) <-> CO2 + H+ + Isovaleryl-CoA + Ferredoxin (reduced form 4:2) in the cytosol. 4-methyl-2-oxopentaoate dehydrogenase (ferredoxin), no gene assigned.
- Succinyl-CoA + 3-Methylbutanoic acid <-> Succinate + Isovaleryl-CoA in the cytosol. 3-oxoacid CoA-transferase (Succinyl-CoA: 3-methylbutanoate), no gene assigned.
- Phosphate + Propanoyl-CoA -> CoA + Propanoyl phosphate in the cytosol. Phosphate acetyltransferase (EC 2.3.1.8), encoded by WP_090736101.1.
- ADP + Propanoyl phosphate <-> ATP + Propionate (n-C3:0) in the cytosol. Propionate kinase (EC 2.7.2.15), encoded by WP_090732602.1.
- Allantoate + 2 H+ + 2 H2O -> CO2 + 2 Ammonium + (-)-Ureidoglycolate in the cytosol. Allantoate amidohydrolase (EC 3.5.3.9), no gene assigned.
- D-Altronate -> 2-Dehydro-3-deoxy-D-gluconate + H2O in the cytosol. Altronate hydrolase (EC 4.2.1.7), encoded by WP_090734043.1 or WP_090737939.1 or WP_090738211.1.
- 2-Dehydro-3-deoxy-D-gluconate + ATP -> 2-Dehydro-3-deoxy-D-gluconate 6-phosphate + ADP + H+ in the cytosol. 2-dehydro-3-deoxygluconokinase (EC 2.7.1.45), encoded by WP_090733755.1.
- D Arabinose <-> D-Ribulose in the cytosol. L-fucose isomerase (EC 5.3.1.3), encoded by WP_090732046.1.
- H2O + Cyclic diguanosine monophosphate -> H+ + 5-Phosphoguanylyl(3->5)guanosine in the cytosol. 3,5-cyclic-nucleotide phosphodiesterase, encoded by WP_090733366.1 or WP_090734144.1 or WP_090734259.1 or WP_090735598.1.
- Cytidine + H2O -> Cytosine + D-Ribose in the cytosol. Cytidine hydrolase (EC 3.2.2.8), encoded by WP_090734644.1.
- ATP + D-Ribose -> ADP + H+ + Alpha-D-Ribose 5-phosphate in the cytosol. Ribokinase (EC 2.7.1.15), encoded by WP_090732033.1.
- Alpha-D-Ribose 1-phosphate <-> Alpha-D-Ribose 5-phosphate in the cytosol. Phosphopentomutase (EC 5.4.2, 5.4.2.2, 5.4.2.7), encoded by WP_090732011.1 or WP_090738148.1.
- D-tartrate -> H2O + Oxaloacetate in the cytosol. D(-)-tartrate dehydratase (EC 4.2.1.81), encoded by WP_090734371.1.
- L-Fucose <-> L-fuculose in the cytosol. L-fucose isomerase (EC 5.3.1.3), no gene assigned.
- ATP + L-fuculose -> ADP + L-Fuculose 1-phosphate + H+ in the cytosol. L-fuculokinase (EC 2.7.1.51), encoded by WP_090738302.1.
- L-Fuculose 1-phosphate <-> Dihydroxyacetone phosphate + L-Lactaldehyde in the cytosol. L-fuculose 1-phosphate aldolase (EC 4.1.2.17), encoded by WP_090736692.1.
- H2O + L-Lactaldehyde + NAD+ -> 2 H+ + L-Lactate + NADH in the cytosol. Lactaldehyde dehydrogenase (EC 1.2.1.22), encoded by WP_090732609.1 or WP_090733430.1 or WP_090736283.1 or WP_090737395.1 or WP_090737431.1 or WP_090738272.1.
- H+ + L-Lactaldehyde + NADH <-> (S)-Propane-1,2-diol + NAD+ in the cytosol. Lacaldehyde reductase (S-propane-1,2-diol forming) (EC 1.1.1.77), encoded by WP_090734410.1.
- Glycerol 2-phosphate + H2O -> Glycerol + Phosphate in the cytosol. Glycerol-2-phosphate phosphatase (EC 3.1.3.19), encoded by WP_090732388.1.
- D-Galactarate -> 5-Dehydro-4-deoxy-D-glucarate + H2O in the cytosol. Galactarate dehydratase (EC 4.2.1.42), encoded by WP_090737939.1 or WP_090738213.1.
- 5-Dehydro-4-deoxy-D-glucarate -> 2-Hydroxy-3-oxopropanoate + Pyruvate in the cytosol. 5-dehydro-4-deoxyglucarate aldolase (EC 4.1.2.20), encoded by WP_090733776.1.
- Hydroxypyruvate <-> 2-Hydroxy-3-oxopropanoate in the cytosol. Hydroxypyruvate isomerase (EC 5.3.1.22), encoded by WP_090736904.1.
- 2-Hydroxy-3-oxopropanoate + H+ + NADH <-> (R)-Glycerate + NAD+ in the cytosol. Tartronate semialdehyde reductase (EC 1.1.1.60), encoded by WP_090737429.1 or WP_090737574.1.
- L-Galactonate + NAD+ -> H+ + NADH + D-Tagaturonate in the cytosol. L-galactonate oxidoreductase (EC 1.1.1.), encoded by WP_090737937.1.
- D-Galacturonate <-> D-Tagaturonate in the cytosol. Glucuronate isomerase (D-galacturonate) (EC 5.3.1.12), encoded by WP_090733835.1.
- D-Altronate + NAD+ <-> H+ + NADH + D-Tagaturonate in the cytosol. Tagaturonate reductase (EC 1.1.1.58), encoded by WP_090737910.1.
- D-Galactonate -> 2-Dehydro-3-deoxy-D-galactonate + H2O in the cytosol. Galactonate dehydratase (EC 4.2.1.6), encoded by WP_090733895.1 or WP_090733910.1.
- 2-Dehydro-3-deoxy-D-galactonate + ATP -> 2-Dehydro-3-deoxy-D-galactonate 6-phosphate + ADP + H+ in the cytosol. 2-dehydro-3-deoxygalactonokinase (EC 2.7.1.58), encoded by WP_090733897.1.
- H2O + Melibiose -> D-Galactose + D-Glucose in the cytosol. A-galactosidase (melibiose) (EC 3.2.1.22), encoded by WP_090733838.1 or WP_090733899.1.
- ATP + D-Galactose <-> ADP + Alpha-D-Galactose 1-phosphate + H+ in the cytosol. Galactokinase (EC 2.7.1.6), no gene assigned.
- Alpha-D-Galactose 1-phosphate + UDPglucose <-> D-Glucose 1-phosphate + UDPgalactose in the cytosol. UDPglucose--hexose-1-phosphate uridylyltransferase (EC 2.7.7.12), no gene assigned.
- D-Glucose 1-phosphate <-> D-Glucose 6-phosphate in the cytosol. Phosphoglucomutase (EC 5.4.2.5), encoded by WP_090731786.1 or WP_090732011.1 or WP_090733482.1.
- D-Glucose 6-phosphate + UDPglucose -> H+ + Alpha,alpha'-Trehalose 6-phosphate + UDP in the cytosol. Alpha,alpha-trehalose-phosphate synthase (UDP-forming) (EC 2.4.1.15), encoded by WP_090732600.1.
- H2O + Alpha,alpha'-Trehalose 6-phosphate -> D-Glucose 6-phosphate + D-Glucose in the cytosol. Trehalose-6-phosphate hydrolase (EC 3.2.1.93), encoded by WP_090732886.1.
- D-Glucose <-> D-Fructose in the cytosol. Xylose isomerase (EC 5.3.1.5), encoded by WP_090738008.1.
- ATP + D-Fructose -> ADP + D-Fructose 6-phosphate + H+ in the cytosol. Hexokinase (D-fructose:ATP) (EC 2.7.1.4), encoded by WP_090734136.1.
- D-Mannose 6-phosphate <-> D-Fructose 6-phosphate in the cytosol. Mannose-6-phosphate isomerase (EC 5.3.1.8), no gene assigned.
- NAD+ + D-Sorbitol 6-phosphate <-> D-Fructose 6-phosphate + H+ + NADH in the cytosol. Sorbitol-6-phosphate dehydrogenase (EC 1.1.1.140), encoded by WP_090738287.1.
- H2O + Alpha,alpha'-Trehalose 6-phosphate -> Phosphate + Trehalose in the cytosol. Trehalose-phosphatase (EC 3.1.3.12), encoded by WP_090732600.1 or WP_090732602.1.
- H2O + Trehalose -> 2 D-Glucose in the cytosol. Alpha,alpha-trehalase (EC 3.2.1.28), no gene assigned.
- UDPglucose <-> UDPgalactose in the cytosol. UDPglucose 4-epimerase (EC 5.1.3.2), encoded by WP_090732018.1 or WP_090735053.1 or WP_090736043.1.
- D-Glucuronate <-> D-Fructuronate in the cytosol. Glucuronate isomerase (D-glucuronate) (EC 5.3.1.12), encoded by WP_090733835.1.
- D-Mannonate + NAD+ <-> D-Fructuronate + H+ + NADH in the cytosol. Mannonate oxidoreductase (EC 1.1.1.57), encoded by WP_090733472.1 or WP_090733836.1.
- H+ + Hydroxypyruvate + NADH -> (R)-Glycerate + NAD+ in the cytosol. Hydroxypyruvate reductase (NADH) (EC 1.1.1.81), encoded by WP_090731720.1 or WP_090731976.1 or WP_090734080.1 or WP_090735156.1 or WP_090738227.1.
- H+ + Hydroxypyruvate + NADPH -> (R)-Glycerate + NADP+ in the cytosol. Hydroxypyruvate reductase (NADPH) (EC 1.1.1.81), encoded by WP_090731720.1 or WP_090735156.1.
- Myo-Inositol + NADP+ <-> H+ + NADPH + 2-Inosose in the cytosol. Ketoinositol reductase, encoded by WP_090733883.1.
- H2O + Lactose -> D-Galactose + D-Glucose in the cytosol. B-galactosidase (EC 3.2.1.23), encoded by WP_090734059.1.
- 2-Methylcitrate -> Cis-2-Methylaconitate + H2O in the cytosol. 2-methylcitrate dehydratase (EC 4.2.1.79), no gene assigned.
- Cis-2-Methylaconitate + H2O <-> Methylisocitrate in the cytosol. 2-methylisocitrate dehydratase (EC 4.2.1.99), encoded by WP_090732914.1 or WP_090737482.1.
- H2O + Maltoheptaose -> D-Glucose + Maltohexaose in the cytosol. Maltodextrin glucosidase (maltoheptaose) (EC 3.2.1.20), encoded by WP_090731961.1 or WP_090733838.1.
- H2O + Maltohexaose -> D-Glucose + Maltopentaose in the cytosol. Maltodextrin glucosidase (maltohexaose) (EC 3.2.1.20), encoded by WP_090731961.1 or WP_090733838.1.
- H2O + Maltopentaose -> D-Glucose + Maltotetraose in the cytosol. Maltodextrin glucosidase (maltopentaose) (EC 3.2.1.74), encoded by WP_090731961.1 or WP_090733838.1.
- H2O + Maltotetraose -> D-Glucose + Maltotriose in the cytosol. Maltodextrin glucosidase (maltotetraose), encoded by WP_090731961.1 or WP_090733838.1.
- H2O + Maltotriose -> D-Glucose + Maltose in the cytosol. Maltodextrin glucosidase (maltotriose) (EC 3.2.1.20), encoded by WP_090731961.1 or WP_090733838.1.
- Succinyl-CoA -> (S)-Methylmalonyl-CoA in the cytosol. Methylmalonyl-CoA mutase, encoded by WP_090733293.1.
- (R)-Methylmalonyl-CoA <-> (S)-Methylmalonyl-CoA in the cytosol. Methylmalonyl-CoA epimerase (EC 5.1.99.1), encoded by WP_090735207.1 or WP_090738097.1.
- Succinyl-CoA -> (R)-Methylmalonyl-CoA in the cytosol. Methylmalonyl-CoA mutase (EC 5.4.99.2), encoded by WP_090733293.1.
- D-Mannonate -> 2-Dehydro-3-deoxy-D-gluconate + H2O in the cytosol. D-mannonate hydrolyase (EC 4.2.1.8), encoded by WP_090733845.1.
- 2-Phosphoglycolate + H2O -> Glycolate + Phosphate in the cytosol. Phosphoglycolate phosphatase (EC 3.1.3.18), encoded by WP_090731523.1 or WP_090733482.1 or WP_090735842.1 or WP_090737557.1.
- Glycolate + Ubiquinone-8 -> Glyoxylate + Ubiquinol-8 in the cytosol. Glycolate oxidase, encoded by (WP_090733913.1 and WP_090734061.1) or (WP_090733912.1 and WP_090733913.1 and WP_090734061.1).
- Glycolate + Menaquinone 8 -> Glyoxylate + Menaquinol 8 in the cytosol. Glycolate oxidase, encoded by (WP_090733913.1 and WP_090734061.1) or (WP_090733912.1 and WP_090733913.1 and WP_090734061.1).
- 2-Demethylmenaquinone 8 + Glycolate -> 2-Demethylmenaquinol 8 + Glyoxylate in the cytosol. Glycolate oxidase, encoded by (WP_090733913.1 and WP_090734061.1) or (WP_090733912.1 and WP_090733913.1 and WP_090734061.1).
- D-Mannose 1-phosphate <-> D-Mannose 6-phosphate in the cytosol. Phosphomannomutase (EC 5.4.2.8), encoded by WP_090732011.1.
- H2O + D-Mannose 6-phosphate -> D-Mannose + Phosphate in the cytosol. Mannose 6-phosphate phosphatase, encoded by WP_090733333.1.
- ATP + D-Mannose -> ADP + H+ + D-Mannose 6-phosphate in the cytosol. Hexokinase (D-mannose:ATP) (EC 2.7.1.7), no gene assigned.
- 2-Deoxy-D-ribose 1-phosphate <-> 2-Deoxy-D-ribose 5-phosphate in the cytosol. Phosphopentomutase 2 (deoxyribose) (EC 5.4.2.7), encoded by WP_090738148.1.
- 2-Deoxy-D-ribose 5-phosphate -> Acetaldehyde + Glyceraldehyde 3-phosphate in the cytosol. Deoxyribose-phosphate aldolase (EC 4.1.2.4), encoded by WP_090732273.1.
- Acetaldehyde + H2O + NAD+ -> Acetate + 2 H+ + NADH in the cytosol. Aldehyde dehydrogenase (acetaldehyde, NAD) (EC 1.2.1.5), encoded by WP_090732609.1 or WP_090733430.1 or WP_090733781.1 or WP_090735869.1 or WP_090737380.1 or WP_090737431.1.
- Acetaldehyde + H2O + NADP+ -> Acetate + 2 H+ + NADPH in the cytosol. Aldehyde dehydrogenase (acetaldehyde, NADP) (EC 1.2.1.5), encoded by WP_090732609.1.
- H2O + Sucrose -> D-Fructose + D-Glucose in the cytosol. Sucrose hydrolyzing enzyme (EC 3.2.1.48), encoded by WP_090731961.1.
- H2O + Uridine -> D-Ribose + Uracil in the cytosol. Uridine hydrolase (EC 3.2.2.3), encoded by WP_090734644.1.
- D-Xylose <-> D-Xylulose in the cytosol. Xylose isomerase (EC 5.3.1.5), encoded by WP_090738008.1.
- ATP + D-Xylulose -> ADP + H+ + D-Xylulose 5-phosphate in the cytosol. Xylulokinase (EC 2.7.1.17), encoded by WP_090733108.1 or WP_090738237.1.
- L-Ribulose 5-phosphate <-> D-Xylulose 5-phosphate in the cytosol. L-ribulose-phosphate 4-epimerase (EC 5.1.3.4), encoded by WP_090738241.1.
- ATP + L-Xylulose -> ADP + H+ + L-Xylulose 5-phosphate in the cytosol. L-xylulokinase (EC 2.7.1.53), encoded by WP_090736135.1.
- L-Xylulose 5-phosphate -> L-Ribulose 5-phosphate in the cytosol. L-xylulose 5-phosphate 3-epimerase (EC 5.1.3.22), encoded by WP_090738241.1.
- Formyl-CoA + Oxalate <-> Formate + Oxalyl-CoA in the cytosol. Formyl-CoA Transferase (EC 2.8.3.16), encoded by WP_090734556.1.
- H+ + Oxalyl-CoA -> CO2 + Formyl-CoA in the cytosol. Oxalyl-CoA decarboxylase (EC 4.1.1.8), no gene assigned.
- Gamma-glutamyl-gamma-butyraldehyde + H2O + NADP+ <-> Gamma-glutamyl-gamma aminobutyric acid + 2 H+ + NADPH in the cytosol. Gamma-glutamyl-gamma aminobutyric acid dehydrogenase (EC 1.2.1.-), encoded by WP_090733430.1.
- Gamma-glutamyl-gamma aminobutyric acid + H2O -> 4-Aminobutanoate + L-Glutamate in the cytosol. Gamma-glutamyl-gamma-aminobutyric acid hydrolase (EC 3.5.1.94), no gene assigned.
- ATP + L-Glutamate + Putrescine -> ADP + Gamma-glutamyl-putrescine + H+ + Phosphate in the cytosol. Gamma glutamyl putrescine synthase (EC 6.3.1.11), encoded by WP_090734110.1.
- Gamma-glutamyl-putrescine + H2O + O2 -> Gamma-glutamyl-gamma-butyraldehyde + Hydrogen peroxide + Ammonium in the cytosol. Gamma glutamyl putrescine oxidase, encoded by WP_090735140.1.

Subsystem: Alternate Carbon Metabolism